Pathway: Flagellar assembly - Helicobacter gastrofelis
KEGG pathway hga02040
Organism: Helicobacter gastrofelis (Prokaryotes > Bacteria > Campylobacterota > Helicobacter)
The steps and any description are KEGG's general ones. This genome's genes are matched to them by orthology.
Only part of this genome's gene assignments is listed here.
Class: Cellular Processes > Cell motility

[Genes]
- flgB (NHP190012_04300): flagellar basal-body rod protein FlgB [K02387]
- flgC (NHP190012_04310): flagellar basal-body rod protein FlgC [K02388]
- NHP190012_00530: hypothetical protein [K02389]
- flgE_1 (NHP190012_00540): flagellar hook protein FlgE [K02390]
- flgE_2 (NHP190012_06700): flagellar hook protein FlgE [K02390]
- flgG_2 (NHP190012_12900): flagellar basal-body rod protein FlgF [K02391]
- flgG_1 (NHP190012_09360): flagellar basal-body rod protein FlgG [K02392]
- flgH (NHP190012_07620): flagellar L-ring protein FlgH [K02393]
- flgI (NHP190012_14780): flagellar P-ring protein FlgI [K02394]
- flgK (NHP190012_16040): flagellar hook-associated protein 1 [K02396]
- fla (NHP190012_13940): flagellar hook-associated protein 3 FlgL [K02397]
- flhA (NHP190012_06330): flagellar biosynthesis protein FlhA [K02400]
- flhB (NHP190012_10600): flagellar biosynthesis protein FlhB [K02401]
- fliA (NHP190012_10850): RNA polymerase sigma factor FliA [K02405]
- fliD (NHP190012_07810): flagellar hook-associated protein 2 [K02407]
- fliE (NHP190012_04320): flagellar hook-basal body complex protein FliE [K02408]
- fliF (NHP190012_09310): flagellar M-ring protein FliF [K02409]
- fliG (NHP190012_09320): flagellar motor switch protein FliG [K02410]
- fliH (NHP190012_09330): flagellar assembly protein FliH [K02411]
- fliI (NHP190012_16140): flagellum-specific ATP synthase [K02412; EC 7.4.2.8]
- fliL (NHP190012_14120): flagellar protein FliL [K02415]
- fliM (NHP190012_10860): flagellar motor switch protein FliM [K02416]
- fliP (NHP190012_12930): flagellar biosynthesis protein FliP [K02419]
- fliQ (NHP190012_06040): flagellar biosynthesis protein FliQ [K02420]
- fliR (NHP190012_00720): flagellar biosynthesis protein FliR [K02421]
- fliS (NHP190012_07820): flagellar secretion chaperone FliS [K02422]
- yckK (NHP190012_00150): L-cystine transport system substrate-binding protein [K02424]
- motB (NHP190012_09750): chemotaxis protein MotB [K02557]
- rpoD (NHP190012_06090): RNA polymerase primary sigma factor [K03086]
- rpoN (NHP190012_14580): RNA polymerase sigma-54 factor [K03092]
